EMBL GEMs Agromyces aureus AR33: Glutamate metabolism
Organism: Agromyces aureus AR33
6 reactions and 7 genes.
The model file names no subsystems; reactions are grouped by the subsystem or pathway that their identifiers have in BiGG, VMH, KEGG or MetaCyc, so a group may be only a fragment of its pathway.

- ATP + L-Glutamate + Ammonium => ADP + L-Glutamine + H+ + Phosphate in the cytosol. Glutamine synthetase (EC 6.3.1.2), encoded by WP_067876560.1.
- L-Glutamine + H2O => L-Glutamate + Ammonium in the cytosol. Glutaminase (EC 6.3.5.5), encoded by WP_067879094.1.
- L-Glutamate + H+ => 4-Aminobutanoate + CO2 in the cytosol. Glutamate Decarboxylase (EC 4.1.1.15), encoded by WP_084003644.1.
- L-Glutamate + H2O + NAD+ => 2-Oxoglutarate + H+ + NADH + Ammonium in the cytosol. Glutamate dehydrogenase  NAD (EC 1.4.1.4), encoded by WP_084003228.1.
- L-Glutamate + H2O + NADP+ <=> 2-Oxoglutarate + H+ + NADPH + Ammonium in the cytosol. Glutamate dehydrogenase (NADP) (EC 1.4.1.4), encoded by WP_067872135.1 or WP_084003228.1.
- 2-Oxoglutarate + L-Glutamine + H+ + NADPH => 2 L-Glutamate + NADP+ in the cytosol. Glutamate synthase (NADPH) (EC 1.4.1.13), encoded by WP_067876145.1 and WP_084003408.1.

Genes: WP_067876560.1, WP_084003644.1, WP_084003228.1, WP_067872135.1, WP_067879094.1, WP_067876145.1, WP_084003408.1